One subsystem of EMBL GEMs Sphingobium czechense LL01, a genome-scale metabolic model of Sphingobium czechense LL01: 36 reactions and 29 genes.
The model file names no subsystems; reactions are grouped by the subsystem or pathway that their identifiers have in BiGG, VMH, KEGG or MetaCyc, so a group may be only a fragment of its pathway.

1. Arsenate reductase, EC 1.20.4.1
   Arsenate + 2 Reduced glutathione -> Arsenite + Oxidized glutathione + H2O  (cytosol)

2. Chloride transport out via proton antiport (2:1) (periplasm)
   H+ [cytosol] + 2 Chloride [periplasm] -> 2 Chloride [cytosol] + H+ [periplasm]
   Genes: WP_082679127.1

3. Cobalt (Co+2) ABC transporter (periplasm)
   ATP [cytosol] + Co2+ [cytosol] + H2O [cytosol] -> ADP [cytosol] + H+ [cytosol] + Phosphate [cytosol] + Co2+ [periplasm]
   Genes: WP_066608921.1 or WP_066609247.1

4. Cobalt (Co+2) transport out via proton antiport (periplasm)
   Co2+ [cytosol] + H+ [periplasm] -> H+ [cytosol] + Co2+ [periplasm]
   Genes: WP_066599945.1

5. Cuprous Oxidase (Cu+1), EC 1.16.3
   4 Cu+ + 4 H+ + O2 -> 4 Cu2+ + 2 H2O  (periplasm)
   Genes: WP_031308704.1 or WP_066609121.1 or WP_082679294.1

6. Copper (Cu+2) ABC transporter (periplasm), EC 3.6.3.4
   ATP [cytosol] + Cu2+ [cytosol] + H2O [cytosol] -> ADP [cytosol] + H+ [cytosol] + Phosphate [cytosol] + Cu2+ [periplasm]
   Genes: WP_066609247.1

7. FMNH2-dependent monooxygenase (methanesulfonate), EC 1.14.14.5
   Reduced FMN + Methanesulfonate + O2 -> Formaldehyde + FMN + H+ + H2O + Sulfite  (cytosol)
   Genes: WP_066607816.1

8. FMNH2-dependent monooxygenase (butanesulfonate), EC 1.14.14.5
   Butanesulfonate + Reduced FMN + O2 -> Butanal + FMN + H+ + H2O + Sulfite  (cytosol)
   Genes: WP_066607816.1

9. Iron (II) transport via ABC system (periplasm)
   ATP [cytosol] + H2O [cytosol] + Fe2+ [periplasm] -> ADP [cytosol] + Fe2+ [cytosol] + H+ [cytosol] + Phosphate [cytosol]
   Genes: WP_066604038.1 or WP_066607898.1

10. Fe-enterobactin transport via ABC system (periplasm), EC 3.6.3.34
   ATP [cytosol] + H2O [cytosol] + Fe-enterobactin [periplasm] -> ADP [cytosol] + Fe-enterobactin [cytosol] + H+ [cytosol] + Phosphate [cytosol]

11. Fe-enterobactin reduction (Fe(III)-unloading)
   FADH2 + 2 Fe-enterobactin -> 2 Enterochelin + FAD + 2 Fe2+ + 2 H+  (cytosol)

12. Enterochelin transport (secretion periplasm)
   Enterochelin [periplasm] + H+ [periplasm] -> H+ [cytosol] + Enterochelin [extracellular space]
   Genes: WP_066600662.1

13. Ferroxidase, EC 1.16.3.1
   4 Fe2+ + 4 H+ + O2 -> 4 Fe3+ + 2 H2O  (periplasm)
   Genes: WP_031308704.1 or WP_066609121.1 or WP_082679294.1

14. Magnesium (Mg+2) ABC transporter (ubtake, periplasm), EC 3.6.3.2
   ATP [cytosol] + H2O [cytosol] + Magnesium [periplasm] -> ADP [cytosol] + H+ [cytosol] + Magnesium [cytosol] + Phosphate [cytosol]
   Genes: WP_066599390.1 or WP_066599836.1

15. Manganese (Mn+2) transport out via proton antiport (periplasm)
   Mn2+ [cytosol] + H+ [periplasm] -> H+ [cytosol] + Mn2+ [periplasm]
   Genes: WP_066599945.1

16. Molybdate transport via ABC system (periplasm), EC 3.6.3.29
   ATP [cytosol] + H2O [cytosol] + Molybdate [periplasm] -> ADP [cytosol] + H+ [cytosol] + Molybdate [cytosol] + Phosphate [cytosol]
   Genes: WP_066600434.1 and WP_066600436.1 and WP_066600446.1

17. Sodium proton antiporter (H:NA is 2) (periplasm)
   Sodium [cytosol] + 2 H+ [periplasm] -> 2 H+ [cytosol] + Sodium [periplasm]
   Genes: WP_066608600.1

18. Sodium transport out via proton antiport (cytoplasm to periplasm)
   Sodium [cytosol] + H+ [periplasm] -> H+ [cytosol] + Sodium [periplasm]
   Genes: WP_066604790.1 or WP_066609153.1

19. Ammonia reversible transport (periplasm)
   Ammonium [periplasm] <-> Ammonium [cytosol]
   Genes: WP_066599953.1 or WP_066605008.1 (can also be spontaneous)

20. O2 transport via diffusion (periplasm)
   O2 [periplasm] <-> O2 [cytosol]
   Genes: none (spontaneous)

21. Phosphate reversible transport via symport (periplasm)
   H+ [periplasm] + Phosphate [periplasm] <-> H+ [cytosol] + Phosphate [cytosol]
   Genes: WP_066606108.1

22. Salmochelin S4 Fe III transport via ABC system periplasm
   ATP [cytosol] + H2O [cytosol] + Salmochelin-S4-Fe-III [periplasm] -> ADP [cytosol] + H+ [cytosol] + Phosphate [cytosol] + Salmochelin-S4-Fe-III [cytosol]

23. Salmochelin S4 Fe III reduction Fe III unloading
   FADH2 + 2 Salmochelin-S4-Fe-III -> FAD + 2 Fe2+ + 2 H+ + 2 Salmochelin-S4  (cytosol)

24. Salmochelin S4 transport secretion periplasm
   H+ [periplasm] + Salmochelin-S4 [periplasm] -> H+ [cytosol] + Salmochelin-S4 [extracellular space]

25. Sulfate transport via ABC system (periplasm), EC 3.6.3.25
   ATP [cytosol] + H2O [cytosol] + Sulfate [periplasm] -> ADP [cytosol] + H+ [cytosol] + Phosphate [cytosol] + Sulfate [cytosol]
   Genes: WP_066600434.1 and WP_066600436.1 and WP_066600446.1

26. Zinc (Zn+2) ABC transporter, efflux (periplasm), EC 3.6.3.5
   ATP [cytosol] + H2O [cytosol] + Zinc [cytosol] -> ADP [cytosol] + H+ [cytosol] + Phosphate [cytosol] + Zinc [periplasm]
   Genes: WP_066609247.1

27. Zinc (Zn+2) transport out via proton antiport (periplasm)
   Zinc [cytosol] + H+ [periplasm] -> H+ [cytosol] + Zinc [periplasm]
   Genes: WP_066599945.1

28. Cadmium (Cd+2) ABC transporter (periplasm), EC 3.6.3.46
   ATP [cytosol] + Cadmium [cytosol] + H2O [cytosol] -> ADP [cytosol] + H+ [cytosol] + Phosphate [cytosol] + Cadmium [periplasm]
   Genes: WP_066609247.1

29. Cadmium (+2) transport in via permease (no H+)
   Cadmium [periplasm] -> Cadmium [cytosol]

30. Cadmium (Cd+2) transport out via proton antiport (periplasm)
   Cadmium [cytosol] + H+ [periplasm] -> H+ [cytosol] + Cadmium [periplasm]
   Genes: WP_066599945.1

31. Potassium ABC transporter (periplasm), EC 3.6.3.12
   ATP [cytosol] + H2O [cytosol] + Potassium [periplasm] -> ADP [cytosol] + H+ [cytosol] + Potassium [cytosol] + Phosphate [cytosol]
   Genes: WP_066602050.1 and WP_066602051.1 and WP_066602055.1

32. Potassium transport out via proton antiport (periplasm)
   Potassium [cytosol] + H+ [periplasm] -> H+ [cytosol] + Potassium [periplasm]
   Genes: WP_066601143.1 or WP_066604006.1 or WP_066609153.1

33. Potassium transport in via proton symport (periplasm)
   H+ [periplasm] + Potassium [periplasm] -> H+ [cytosol] + Potassium [cytosol]
   Genes: WP_066601265.1 or WP_066601522.1

34. Nickle (Ni+2) ABC transporter (periplasm), EC 3.6.3.24
   ATP [cytosol] + H2O [cytosol] + Nickel [cytosol] -> ADP [cytosol] + H+ [cytosol] + Phosphate [cytosol] + Nickel [periplasm]
   Genes: WP_066609247.1

35. Nickel (+2) transport in via permease (no H+)
   Nickel [periplasm] -> Nickel [cytosol]

36. Nickle (Ni+2) transport out via proton antiport (periplasm)
   Nickel [cytosol] + H+ [periplasm] -> H+ [cytosol] + Nickel [periplasm]
   Genes: WP_066599945.1

Subsystem: Inorganic Ion Transport and Metabolism